L-methionine biosynthesis via de novo pathway in Pandoraea terrigena

Class: Amino-acid biosynthesis. Proteins placed by automatic annotation (unreviewed entries).

Sub-pathway: L-homoserine from L-aspartate
Step 1 of 3: aspartate kinase (EC 2.7.2.4). Genes: PTE31013_01649 (A0A5E4TVM5)
  L-aspartate + ATP = 4-phospho-L-aspartate + ADP [RHEA:23776]
Step 2 of 3: aspartate-semialdehyde dehydrogenase (EC 1.2.1.11). Genes: asd (PTE31013_01678, A0A5E4U108)
  L-aspartate 4-semialdehyde + phosphate + NADP(+) = 4-phospho-L-aspartate + NADPH + H(+) [RHEA:24284]

Sub-pathway: O-succinyl-L-homoserine from L-homoserine
Step 1 of 1: homoserine O-succinyltransferase (EC 2.3.1.46). Genes: metXS (PTE31013_00300, A0A5E4RR62)
  L-homoserine + succinyl-CoA = O-succinyl-L-homoserine + CoA [RHEA:22008]

Sub-pathway: L-homocysteine from O-succinyl-L-homoserine
Step 1 of 1. Genes: metZ (PTE31013_01666, A0A5E4TVM1)
  O-succinyl-L-homoserine + hydrogen sulfide = L-homocysteine + succinate [RHEA:27826]

Sub-pathway: L-methionine from L-homocysteine (MetE route)
Step 1 of 1: 5-methyltetrahydropteroyltriglutamate--homocysteine S-methyltransferase (EC 2.1.1.14). Genes: metE (PTE31013_03537, A0A5E4WW00), metE_1 (PTE31013_04096, A0A5E4XSA6)
  5-methyltetrahydropteroyltri-L-glutamate + L-homocysteine = tetrahydropteroyltri-L-glutamate + L-methionine [RHEA:21196]

Sub-pathway: L-methionine from L-homocysteine (MetH route)
Step 1 of 1: methionine synthase (EC 2.1.1.13). Genes: metH_1 (PTE31013_00466, A0A5E4RZE3)
  (6S)-5-methyl-5,6,7,8-tetrahydrofolate + L-homocysteine = (6S)-5,6,7,8-tetrahydrofolate + L-methionine [RHEA:11172]

Not placed at a step:
Other members. Genes: PTE31013_03312 (A0A5E4WKA7)
